Organism: Ricinus communis
Source: CastorbeanCyc enzyme list, placed on PMN pathways by enzyme name (computationally predicted pathway/genome database)

Reaction steps:
1. a 2,3,4-saturated fatty acid + coenzyme A + ATP => a 2,3,4-saturated fatty acyl CoA + diphosphate + AMP (EC 6.2.1)
   no enzyme is linked to this step in the database
2. a 2,3,4-saturated fatty acyl CoA + dioxygen => a (2E)-2-enoyl-CoA + hydrogen peroxide (EC 1.3.3.6)
   enzyme: acyl-CoA oxidase, encoded by 47455.T000002, 28176.T000010, 29948.T000033, 29646.T000065, 29713.T000003, 29713.T000004
3. a (2E)-2-enoyl-CoA + H2O <=> a 2,3,4-saturated (3S)-3-hydroxyacyl-CoA (EC 4.2.1.17)
   enzyme: enoyl-CoA hydratase, encoded by 47995.T000001, 48625.T000001, 29912.T000222, 53996.T000001, 29932.T000031, 30118.T000001, 29726.T000179, 29726.T000180, 35567.T000001, 27674.T000001
4. a 2,3,4-saturated (3S)-3-hydroxyacyl-CoA + NAD+ <=> a 2,3,4-saturated 3-oxoacyl-CoA + NADH + H+ (EC 1.1.1.35)
   enzyme: 3-hydroxyacyl-CoA dehydrogenase, encoded by 48625.T000001, 29912.T000222, 29029.T000006, 29726.T000179, 29726.T000180, 31967.T000001, 27674.T000001
5. a 2,3,4-saturated 3-oxoacyl-CoA + coenzyme A => a 2,3,4-saturated fatty acyl CoA + acetyl-CoA (EC 2.3.1.16)
   enzyme: Acetyl-CoA C-acyltransferase, encoded by 29904.T000098, 56654.T000001, 30204.T000058

Genes (21): 47455.T000002, 28176.T000010, 29948.T000033, 29646.T000065, 29713.T000003, 29713.T000004, 47995.T000001, 48625.T000001, 29912.T000222, 53996.T000001, 29932.T000031, 30118.T000001, 29726.T000179, 29726.T000180, 35567.T000001, 27674.T000001, 29029.T000006, 31967.T000001, 29904.T000098, 56654.T000001, 30204.T000058

Pathway name: fatty acid β-oxidation II (peroxisome)

Identifier: PWY-5136
Synonyms: fatty acid β-oxidation II (plants)
Pathway class: Fatty Acid Degradation
Part of: superpathway of glyoxylate cycle and fatty acid degradation
Linked pathways: a (2E)-2-enoyl-CoA -> fatty acid β-oxidation III (unsaturated, odd number); a 2,3,4-saturated (3S)-3-hydroxyacyl-CoA -> unsaturated, even numbered fatty acid β-oxidation
Evidence in the reference record: computational

Summary (from the reference record of this pathway):
The major site for fatty acid β-oxidation in animal cells is the mitochondrion. In plant cells, on the other side, the major sites are the peroxisome and glyoxysome (a specialized peroxisome found only in germinating seeds). The mitochondrion is also active, but is most likely reponsible only for degradation of branched-chain fatty acids. Another major difference lies in the structure of the enzymes. In animal mitochondria each enzyme of β-oxidation is a separate soluble protein. In contrast, plant peroxisomes and glyoxysomes contain multifunctional proteins (MFP) that catalyze multiple steps of the pathway. The main biochemical difference between the animal and bacterial β-oxidation pathway (see fatty acid β-oxidation I (generic)) and the plant peroxisomal counterpart lies in the first step, which converts an acyl-CoA to a (2E)-2-enoyl-CoA. In bacteria or animal mitochondria, this reaction is catalyzed by acyl-CoA dehydrogenase. The electrons removed by the oxidation pass through the respiratory chain to oxygen, generating water as the final product. In plant peroxisomes, this reaction is catalyzed by short-chain acyl-CoA oxidase. The electrons pass directly to oxygen and produce hydrogen peroxide, which is immediately cleaved by peroxisomal catalases. It is still debated whether fatty acids are activated to acyl-CoAs prior or after their transportation into peroxisomes. Two peroxisomal acyl-CoA synthetases have been recently identified and characterized from Arabidopsis thaliana [PMID 12366803]. Both enzymes are able to activate the full spectrum of fatty acids naturally found in the seed, and both genes are strongly induced during seed germination. These observations suggest that the two peroxisomal enzymes are involved in the fatty acid β-oxidation pathway.
